Organism: Nocardioides zhouii. Proteins placed by automatic annotation (unreviewed entries).

Other members. Genes: EUA94_16705 (A0A4Q2SNU5)

Pathway: protein glycosylation (protein modification) in Nocardioides zhouii.
